MapMan bin: External stimuli response > temperature > cold response > ICE-CBF cold acclimation transcriptional cascade > transcription factor (ICE1/2)
Species: Daucus carota
Database: MapMan bin assignment (PLAZA 5.0)
Identifier: 26.4.3.4.1
Parent bin: External stimuli response > temperature > cold response > ICE-CBF cold acclimation transcriptional cascade

Genes assigned to this bin (2):
- DCAR_014476
- DCAR_025656
